# Cell wall organisation > Casparian strip formation > regulatory protein (ESB1)

Organism: Oryza sativa ssp. indica
Source: MapMan bin assignment (PLAZA 5.0)

Genes assigned to this bin (2):
- OsR498G0305695700.01
- OsR498G0100197100.01

Identifier: 21.10.2
Parent bin: Cell wall organisation > Casparian strip formation
